Organism: Microbacterium schleiferi. Proteins placed by automatic annotation (unreviewed entries).

Member: molybdopterin molybdotransferase (EC 2.10.1.1). Genes: IT882_02810 (A0A7S8MXN4)
  adenylyl-molybdopterin + molybdate = Mo-molybdopterin + AMP + H(+) [RHEA:35047]
Member: GTP 3',8-cyclase (EC 4.1.99.22). Genes: moaA (IT882_02830, A0A7S8MXL9)
  GTP + AH2 + S-adenosyl-L-methionine = (8S)-3',8-cyclo-7,8-dihydroguanosine 5'-triphosphate + 5'-deoxyadenosine + L-methionine + A + H(+) [RHEA:49576]
Member: cyclic pyranopterin monophosphate synthase (EC 4.6.1.17). Genes: moaC (IT882_02815, A0A7S8RI67)
  (8S)-3',8-cyclo-7,8-dihydroguanosine 5'-triphosphate = cyclic pyranopterin phosphate + diphosphate [RHEA:49580]
Other members. Genes: IT882_02840 (A0A7S8RIZ8)

Pathway: molybdopterin biosynthesis (cofactor biosynthesis) in Microbacterium schleiferi.
